One subsystem of EMBL GEMs Streptomyces himastatinicus ATCC 53653, a genome-scale metabolic model of Streptomyces himastatinicus ATCC 53653: 20 reactions and 36 genes.
The model file names no subsystems; reactions are grouped by the subsystem or pathway that their identifiers have in BiGG, VMH, KEGG or MetaCyc, so a group may be only a fragment of its pathway.

reaction | equation | compartment | EC | gene rule | PMID
Alcohol dehydrogenase (ethanol, NADP) | Ethanol + NADP+ ⇌ Acetaldehyde + H+ + NADPH | cytosol | 1.1.1.1, 1.1.1.184, 1.1.1.2 | WP_009719785.1 or WP_009720758.1 | -
Enolase | D-Glycerate 2-phosphate ⇌ H2O + Phosphoenolpyruvate | cytosol | 4.2.1.11 | WP_009717321.1 | -
Pyruvate kinase | ADP + H+ + Phosphoenolpyruvate → ATP + Pyruvate | cytosol | 2.7.1.40 | WP_009718246.1 or WP_009718747.1 | -
Pyruvate dehydrogenase | CoA + NAD+ + Pyruvate → Acetyl-CoA + CO2 + NADH | cytosol | 2.3.1.12 | WP_009718269.1 and WP_039939244.1 and WP_039940161.1 | -
Phosphoenolpyruvate synthase | ATP + H2O + Pyruvate → AMP + 2 H+ + Phosphoenolpyruvate + Phosphate | cytosol | 2.7.9.2 | WP_009712904.1 or WP_009714075.1 or WP_009718450.1 or WP_078510278.1 | -
Glycine-cleavage complex | NAD+ + Dihydrolipolprotein → H+ + NADH + Lipoylprotein | cytosol | 1.8.1.4 | WP_009714314.1 and WP_039938745.1 | -
Hexokinase (D-glucose:ATP) | ATP + D-Glucose → ADP + D-Glucose 6-phosphate + H+ | cytosol | 2.7.1.2 | WP_009714235.1 or WP_009718609.1 or WP_039936701.1 or WP_050799714.1 | -
PEPCK re | GTP + Oxaloacetate → CO2 + GDP + Phosphoenolpyruvate | cytosol | 4.1.1.32 | WP_039941188.1 | -
Phosphoglycerate mutase | D-Glycerate 2-phosphate ⇌ 3-Phospho-D-glycerate | cytosol | 5.4.2.12 | WP_009716917.1 or WP_009717961.1 or WP_039941911.1 or WP_078510321.1 | -
Phosphoglycerate kinase | 3-Phospho-D-glycerate + ATP ⇌ 3-Phospho-D-glyceroyl phosphate + ADP | cytosol | 2.7.2.3 | WP_078510463.1 | -
Glyceraldehyde-3-phosphate dehydrogenase | Glyceraldehyde 3-phosphate + NAD+ + Phosphate ⇌ 3-Phospho-D-glyceroyl phosphate + H+ + NADH | cytosol | 1.2.1.59 | WP_009715291.1 or WP_009720007.1 | -
Fructose-bisphosphate aldolase | D-Fructose 1,6-bisphosphate ⇌ Dihydroxyacetone phosphate + Glyceraldehyde 3-phosphate | cytosol | 4.1.2.13 | WP_009712477.1 or WP_009716252.1 or WP_050800102.1 | -
Triose-phosphate isomerase | Dihydroxyacetone phosphate ⇌ Glyceraldehyde 3-phosphate | cytosol | 5.3.1.1 | WP_009718801.1 or WP_078510463.1 | -
Fructose-bisphosphatase | D-Fructose 1,6-bisphosphate + H2O → D-Fructose 6-phosphate + Phosphate | cytosol | 3.1.3.11 | WP_009715344.1 | -
Phosphofructokinase | ATP + D-Fructose 6-phosphate → ADP + D-Fructose 1,6-bisphosphate + H+ | cytosol | 2.7.1.11 | WP_009716633.1 | -
1,4-alpha-glucan branching enzyme (glycogen -> bglycogen) | Glycogen → Branching glycogen | cytosol | 2.4.1.18 | WP_009714915.1 | -
Glycogen debranching enzyme (bglycogen -> glycogen) | Branching glycogen → Glycogen | cytosol | 2.4.1.18 | WP_009714390.1 | -
Glycogen phosphorylase | Glycogen + Phosphate → D-Glucose 1-phosphate | cytosol | - | WP_009714907.1 | -
Glucose-1-phosphate adenylyltransferase | ATP + D-Glucose 1-phosphate + H+ → ADPglucose + Diphosphate | cytosol | 2.7.7.27 | - | -
Glycogen synthase (ADPGlc) | ADPglucose → ADP + Glycogen + H+ | cytosol | 2.4.1.21 | WP_009712542.1 | -

Genes: WP_009719785.1, WP_009720758.1, WP_009717321.1, WP_009712477.1, WP_009716252.1, WP_050800102.1, WP_009715344.1, WP_009715291.1, WP_009720007.1, WP_009714314.1, WP_039938745.1, WP_009714915.1, WP_009714907.1, WP_009712542.1, WP_009714390.1, WP_009714235.1, WP_009718609.1, WP_039936701.1, WP_050799714.1, WP_009718269.1, WP_039939244.1, WP_039940161.1, WP_039941188.1, WP_009716633.1, WP_078510463.1, WP_009716917.1, WP_009717961.1, WP_039941911.1, WP_078510321.1, WP_009712904.1, WP_009714075.1, WP_009718450.1, WP_078510278.1, WP_009718246.1, WP_009718747.1, WP_009718801.1

Subsystem: Glycolysis / Gluconeogenesis